Glycerolipid metabolism in unclassified Prevotella (metagenomic species pangenome msp_1249)
Subsystem of Gut microbiome atlas model msp_1249, a genome-scale metabolic model of unclassified Prevotella (metagenomic species pangenome msp_1249). It holds 9 reactions.
The model file names no subsystems; reactions are grouped by the subsystem or pathway that their identifiers have in BiGG, VMH, KEGG or MetaCyc, so a group may be only a fragment of its pathway.

reaction | equation | compartment | EC | gene rule | PMID
rxn00763: Glycerol:NAD+ oxidoreductase | NADH + H+ + D-Glyceraldehyde => NAD + Glycerol | cytosol | 1.1.1.1, 1.1.1.2, 1.1.1.21, 1.1.1.72 | - | -
rxn00765: Glycerol:NADP+ oxidoreductase | NADPH + H+ + D-Glyceraldehyde => NADP + Glycerol | cytosol | 1.1.1.1, 1.1.1.2, 1.1.1.21, 1.1.1.72 | - | -
rxn01286: D-Glyceraldehyde:NAD+ oxidoreductase | H2O + NAD + D-Glyceraldehyde => NADH + 2 H+ + Glycerate | cytosol | 1.2.1.3 | - | -
rxn05901: acyl-CoA:sn-glycerol-3-phosphate 1-O-acyltransferase | Glycerol-3-phosphate + Acyl-CoA => CoA + 1-Acyl-sn-glycerol 3-phosphate | cytosol | 2.3.1.15 | - | -
rxn06140: 1-acylglycerol-3-phosphate O-acyltransferase | 1-Acyl-sn-glycerol 3-phosphate + Acyl-CoA => CoA + 1,2-diacyl-sn-glycerol 3-phosphate | cytosol | 2.3.1.51 | - | -
rxn06139: ATP:1,2-diacylglycerol 3-phosphotransferase | ATP + 1,2-Diacyl-sn-glycerol => ADP + 1,2-diacyl-sn-glycerol 3-phosphate | cytosol | 2.7.1.107 | - | -
rxn06217: 1,2-Diacyl-sn-glycerol acylhydrolase | H2O + 1,2-Diacyl-sn-glycerol => Carboxylic acid + H+ + Glyceride | cytosol | 3.1.1.3, 3.1.1.79 | - | -
rxn07172: UDP-sulfoquinovose:diacylglycerol alpha-D-sulfoquinovosyltransferase | UDP-6-sulfoquinovose + 1,2-Diacyl-sn-glycerol <=> UDP + SQDG | cytosol | 2.4.1.- | - | -
rxn11609: Digalactosyl-diacylglycerol galactohydrolase | H2O + DGDG => Galactose + MGDG | cytosol | 3.2.1.22 | - | -